Organism: Homo sapiens

Components:
- C8A (Complement component C8 alpha chain, UniProt P07357)
- CCR1 (C-C chemokine receptor type 1, UniProt P32246)
- INPP1 (Inositol polyphosphate 1-phosphatase, UniProt P49441)
- CC2D1A (Coiled-coil and C2 domain-containing protein 1A, UniProt Q6P1N0)
- EPHX3 (Epoxide hydrolase 3, UniProt Q9H6B9)
- CWH43 (PGAP2-interacting protein, UniProt Q9H720)

hu.MAP: huMAP3_07608.1
Evidence: machine learning method evidence used in automatic assertion (ECO:0008004)

Complex: Predicted complex C8A-CC2D1A-CCR1-CWH43 and others
Complex Portal accession: CPX-14987